Exchange and demand reactions in Petrimonas mucosa
Subsystem of EMBL GEMs Petrimonas mucosa, a genome-scale metabolic model of Petrimonas mucosa. It holds 155 reactions.

Boundary reactions, extracellular space, both ways: (S)-Propane-1,2-diol; D-Glucose; H2O; H+; L-Leucine; 3-Methylbutanoic acid; L-Alanine; Chloride; L-alanine-D-glutamate-meso-2,6-diaminoheptanedioate-D-alanine; L-Arabinose; L Arabinitol; Acetaldehyde; Acetate; Phosphate; Adenosine; Inosine; Ammonium; Adenine; D-Alanyl-D-alanine; L-Asparagine; D-Alanine; L-Glutamine; L-Serine; L-Threonine; Allantoin; Cys-Gly; Maltose; Maltotriose; N-Acetyl-D-glucosamine(anhydrous)N-Acetylmuramic acid; D Arabinose; Fe3+; Ornithine; L-Aspartate; Arsenite; Arsenate; Potassium; Cellobiose; Methanol; R R 2 3 Butanediol; Butyrate (n-C4:0); Calcium; Citrate; Magnesium; Mn2+; Co2+; Zinc; Formate; Cold adapted KDO(2)-lipid (A); CO2; Cu2+; O2; L-Glutamate; Cytidine; Deoxyadenosine; Deoxyinosine; Decanoate (n-C10:0); Deoxycytidine; Deoxyguanosine; Dihydroxyacetone; D-Lactate; Deoxyuridine; D-Galacturonate; Ethanolamine; Ethanol; H2; Fe2+; Enterochelin; Fe-enterobactin; D-Fructose; L-Fucose; Sn-Glycero-3-phosphoethanolamine; D-Galactose; Galactomannan(n=4 repeat units mannose, alpha-1,4 man); Galactomannan (n=600 repeat units mannose, alpha-1,4 man); Galactomannan(n=6 repeat units mannose, alpha-1,4 man); Galactitol; Reduced glutathione; D-Gluconate; D-Glucuronate; Beta-1,3/1,4-glucan (Barley, n=6, Glc beta1->3,4 Glc); Beta-1,3/1,4-glucan (Barley, n=4, Glc beta1->3,4 Glc); Glycerol 3-phosphate; Glycolate; Glycerol; Guanosine; Oxidized glutathione; Hydrogen peroxide; Guanine; Hydrogen sulfide; 4-Hydroxyphenylacetate; Hypoxanthine; Hexanoate (n-C6:0); Indole 3 acetaldehyde; L-Isoleucine; Myo-Inositol; KDO(2)-lipid IV(A); Alpha L Arabinan; Lactose; L-alanine-D-glutamate; L-alanine-L-glutamate; L-Lactate; Laminaribiose; Laminarin (n=30 repeat units, beta -1,3 glc); L-Lyxose; Mannotetraose; Two linked disacharide pentapeptide murein units (uncrosslinked, middle of chain); Two disacharide linked murein units, pentapeptide crosslinked tetrapeptide (A2pm->D-ala) (middle of chain); Two disacharide linked murein units, pentapeptide corsslinked tripeptide (A2pm->A2pm) (middle of chain); Three linked disacharide pentapeptide murein units (uncrosslinked, middle of chain); Three disacharide linked murein units (pentapeptide crosslinked tetrapeptide (A2pm->D-ala) tetrapeptide corsslinked tetrapeptide (A2pm->D-ala)) (middle of chain); Melibiose; D-Mannitol; Undecaprenyl-diphospho-N-acetylmuramoyl-(N-acetylglucosamine)-L-ala-D-glu-meso-2,6-diaminopimeloyl-D-ala-D-ala; Undecaprenyl diphosphate; Methanesulfonate; Nitrous oxide; NMN; Nitrite; N Ribosylnicotinamide C11H15N2O5; Nitrate; Nitric oxide; Uridine; Undecaprenyl diphosphate galactose-rhamnose-mannose-abequose-acetyl; Octanoate (n-C8:0); Phenylacetic acid; Propionate (n-C3:0); L-Prolinylglycine; Putrescine; Pyridoxine; Pyruvate; Sulfate; L-Valine; Raffinose; Spermidine; L-Rhamnose; Salmochelin-S2-Fe-III; Salmochelin-S4-Fe-III; Salmochelin-S4; Salmochelin-SX; D-Sorbitol; L Sorbose; Sulfur; Sucrose; D-tartrate; Thymidine; Trimethylamine; Trimethylamine N-oxide; Toluene; Undecaprenyl phosphate; Uracil.

Boundary reactions, extracellular space, both ways: Xanthosine; Xylotriose; D-Xylose; Xylobiose.

Boundary reactions, cytosol, leaves the system: 4-Hydroxy-benzyl alcohol.